# Glyoxylate and dicarboxylate metabolism - Falco peregrinus (peregrine falcon)
KEGG pathway fpg00630
Organism: Falco peregrinus (peregrine falcon) (Eukaryotes > Animals > Birds > Falconiformes)
Derived from the reference map by orthology, which does not show that the pathway is active here.
Class: Metabolism > Carbohydrate metabolism

## Propanoyl-CoA metabolism, propanoyl-CoA => succinyl-CoA (module M00741, complete in this genome)
1) Propanoyl-CoA => (S)-Methylmalonyl-CoA. ATP + Propanoyl-CoA + HCO3- <=> ADP + Orthophosphate + (S)-Methylmalonyl-CoA (R01859, EC 6.4.1.3). Catalysed by propionyl-CoA carboxylase alpha subunit: PCCA (101916837); propionyl-CoA carboxylase beta subunit: PCCB (101915463).
2) (S)-Methylmalonyl-CoA => (R)-Methylmalonyl-CoA. (R)-Methylmalonyl-CoA <=> (S)-Methylmalonyl-CoA (R02765, EC 5.1.99.1). Catalysed by methylmalonyl-CoA/ethylmalonyl-CoA epimerase: MCEE (101914747).
3) (R)-Methylmalonyl-CoA <=> Succinyl-CoA (R00833, EC 5.4.99.2). Catalysed by methylmalonyl-CoA mutase: MMUT (101922084).

## Photorespiration (module M00532, partly present)
1) D-Ribulose 1,5-bisphosphate => 2-Phosphoglycolate + 3-Phospho-D-glycerate. Reaction R03140. No gene is listed for this step.
2) 2-Phosphoglycolate => Glycolate. Reaction R01334. No gene is listed for this step.
3) Glycolate + Oxygen <=> Glyoxylate + Hydrogen peroxide (R00475, EC 1.1.3.15). Catalysed by (S)-2-hydroxy-acid oxidase: HAO1 (101916538), HAO2 (101921736).
4) Hydrogen peroxide => Oxygen. 2 Hydrogen peroxide <=> Oxygen + 2 H2O (R00009, EC 1.11.1.6). Catalysed by catalase: CAT (101925026).
5) From the product of step 3: Glyoxylate + L-Glutamate => 2-Oxoglutarate + Glycine. Glycine + 2-Oxoglutarate <=> Glyoxylate + L-Glutamate (R00372, EC 2.6.1.44). Catalysed by alanine-glyoxylate transaminase / (R)-3-amino-2-methylpropionate-pyruvate transaminase: AGXT2 (101911080); alanine-glyoxylate transaminase / serine-glyoxylate transaminase / serine-pyruvate transaminase: AGXT (101924050).
* Alternative to step 5: Glyoxylate => Glycine. L-Alanine + Glyoxylate <=> Pyruvate + Glycine (R00369, EC 2.6.1.44). Catalysed by alanine-glyoxylate transaminase / (R)-3-amino-2-methylpropionate-pyruvate transaminase: AGXT2; alanine-glyoxylate transaminase / serine-glyoxylate transaminase / serine-pyruvate transaminase: AGXT.
6) Glycine => L-Serine. 5,10-Methylenetetrahydrofolate + Glycine + H2O <=> Tetrahydrofolate + L-Serine (R00945, EC 2.1.2.1). Catalysed by glycine hydroxymethyltransferase: SHMT1 (101916734), SHMT2 (101916985).
7) L-Serine + Glyoxylate <=> Hydroxypyruvate + Glycine (R00588, EC 2.6.1.45). Catalysed by alanine-glyoxylate transaminase / serine-glyoxylate transaminase / serine-pyruvate transaminase: AGXT.
8) Hydroxypyruvate => D-Glycerate. Reaction R01388 or R01392. No gene is listed for this step.
9) D-Glycerate => 3-Phospho-D-glycerate. Reaction R01514. No gene is listed for this step.
10) From the product of step 7: Glycine => Ammonia. Glycine + Tetrahydrofolate + NAD+ <=> 5,10-Methylenetetrahydrofolate + Ammonia + CO2 + NADH + H+ (R01221, EC 1.4.1.27). Catalysed by glycine cleavage system P protein (glycine dehydrogenase): GLDC (101917872); dihydrolipoyl dehydrogenase: DLD (101913453); glycine cleavage system T protein (aminomethyltransferase): AMT (101919118); glycine cleavage system H protein: GCSH (101916073).

## Glyoxylate cycle (module M00012, partly present)
1) Acetyl-CoA + Oxaloacetate <=> Citrate. Citrate + CoA <=> Acetyl-CoA + H2O + Oxaloacetate (R00351, EC 2.3.3.1). Catalysed by citrate synthase: CS (101913088).
2) Citrate <=> cis-Aconitate. Citrate <=> cis-Aconitate + H2O (R01325, EC 4.2.1.3). Catalysed by aconitate hydratase: ACO1 (101916579), ACO2 (101923757).
3) cis-Aconitate <=> Isocitrate. Isocitrate <=> cis-Aconitate + H2O (R01900, EC 4.2.1.3). Catalysed by aconitate hydratase: ACO1, ACO2.
4) Isocitrate => Glyoxylate. Reaction R00479. No gene is listed for this step.
5) Acetyl-CoA + Glyoxylate => (S)-Malate. Reaction R00472 or R00473 then R10612. No gene is listed for this step.
6) (S)-Malate <=> Oxaloacetate. (S)-Malate + NAD+ <=> Oxaloacetate + NADH + H+ (R00342, EC 1.1.1.37). Catalysed by malate dehydrogenase: MDH1 (101913475); malate dehydrogenase: MDH2 (101923367).

## Further reactions
* Acetyl-CoA => Acetoacetyl-CoA. 2 Acetyl-CoA <=> CoA + Acetoacetyl-CoA (R00238, EC 2.3.1.9). Catalysed by acetyl-CoA C-acetyltransferase: ACAT2 (101921712), ACAT1 (101924867).
* (2S)-Ethylmalonyl-CoA <=> (2R)-Ethylmalonyl-CoA (R09979, EC 5.1.99.1). Catalysed by methylmalonyl-CoA/ethylmalonyl-CoA epimerase: MCEE.
* L-Glutamate => L-Glutamine. ATP + L-Glutamate + Ammonia <=> ADP + Orthophosphate + L-Glutamine (R00253, EC 6.3.1.2). Catalysed by glutamine synthetase: 101915892, GLUL (101918720).
* Hydroxypyruvate <=> 2-Hydroxy-3-oxopropanoate (R01394, EC 5.3.1.22). Catalysed by hydroxypyruvate isomerase: HYI (101916201).
* D-Glycerate => 2-Phospho-D-glycerate. D-Glycerate + ATP <=> 2-Phospho-D-glycerate + ADP (R08572, EC 2.7.1.165). Catalysed by glycerate 2-kinase: GLYCTK (101918555).
* Acetate => Acetyl-CoA. ATP + Acetate + CoA <=> AMP + Diphosphate + Acetyl-CoA (R00235, EC 6.2.1.1). Catalysed by acetyl-CoA synthetase: 101919275, ACSS1 (101922169), ACSS2 (101924381).
* 4-Hydroxy-2-oxoglutarate <=> Pyruvate + Glyoxylate (R00470, EC 4.1.3.16). Catalysed by 4-hydroxy-2-oxoglutarate aldolase: HOGA1 (101920952).
* N-Formylderivatives => Formate. L-Formylkynurenine + H2O <=> Formate + L-Kynurenine (R01959, EC 3.5.1.9). Catalysed by arylformamidase: AFMID (101917076).

## Compounds on the reference map, across all species
Oxygen; CO2; Ammonia; Pyruvate; Acetyl-CoA; L-Glutamate; 2-Oxoglutarate; Hydrogen peroxide; Acetate; Oxaloacetate; Glycine; Succinate; Glyoxylate; Formate; L-Glutamine; L-Serine; Succinyl-CoA; Propanoyl-CoA; Glycerone phosphate; Butanoyl-CoA; (S)-Malate; Citrate; Glycolate; Hydroxypyruvate; 3-Phospho-D-glycerate; Oxalate; D-Glycerate; Glycolaldehyde; Isocitrate; Oxalyl-CoA; Acetoacetyl-CoA; cis-Aconitate; meso-Tartaric acid; 2-Phospho-D-glycerate; (S)-Methylmalonyl-CoA; Formyl-CoA; Crotonoyl-CoA; Pentanoyl-CoA; (R,R)-Tartaric acid; Dihydroxyfumarate; 2-Phosphoglycolate; 4-Hydroxy-2-oxoglutarate; 2-Hydroxy-3-oxopropanoate; D-Ribulose 1,5-bisphosphate; (R)-Methylmalonyl-CoA; Ethylene glycol; Mesaconate; 3-Ethylmalate; 3-Oxalomalate; 3-Propylmalate; Formyl phosphate; 2-Hydroxy-3-oxoadipate; 2-Hydroxy-3-oxosuccinate; trans-2,3-Epoxysuccinate; (R)-3-Hydroxybutanoyl-CoA; L-threo-3-Methylaspartate; L-Malyl-CoA; L-erythro-3-Methylmalyl-CoA; 2-Methylfumaryl-CoA; N-Formylderivatives; (2S)-Ethylmalonyl-CoA; (2S)-Methylsuccinyl-CoA; (2R)-Ethylmalonyl-CoA; D-Ribulose 1-phosphate

## Modules complete in this genome
* Propanoyl-CoA metabolism, propanoyl-CoA => succinyl-CoA (M00741)
* Glycine cleavage system (M00621)

## Related pathways
* Glycolysis / Gluconeogenesis; Citrate cycle (TCA cycle); Pentose phosphate pathway; Ascorbate and aldarate metabolism; Fatty acid degradation; Purine metabolism; Alanine, aspartate and glutamate metabolism; Glycine, serine and threonine metabolism; Pyruvate metabolism; Vitamin B6 metabolism; Nitrogen metabolism
